AGORA2 Bilophila wadsworthia 3 1 6: Glutamate metabolism
Organism: Bilophila wadsworthia 3 1 6
7 reactions and 14 genes.

- D-Glutamate <-> L-glutamate in the cytosol. glutamate racemase (EC 5.1.1.3), encoded by 563192.3.2468.peg. MetaNetX MNXR31606.
- ATP + L-glutamate + Ammonium -> ADP + L-glutamine + H+ + phosphate in the cytosol. Glutamine Synthetase (EC 6.3.1.2), encoded by 563192.3.2705_19.peg or 563192.3.916_19.peg. Rhea 16172; KEGG R00253; MetaNetX MNXR100024.
- 2 L-glutamate + NADP+ <-> 2-Oxoglutarate + L-glutamine + H+ + NADPH in the cytosol. L-Glutamate:NADP+ oxidoreductase (transaminating) (EC 1.4.1.13), encoded by (563192.3.peg.1543 and 563192.3.peg.3225 and 563192.3.peg.3419 and 563192.3.peg.3421 and 563192.3.peg.3619 and 563192.3.peg.3620) or (563192.3.peg.1543 and 563192.3.peg.3323) or (563192.3.peg.1543 and 563192.3.peg.3323 and 563192.3.peg.3619 and 563192.3.peg.3620) or (563192.3.peg.3225 and 563192.3.peg.3323) or (563192.3.peg.3619 and 563192.3.peg.3620). MetaNetX MNXR31609.
- 2-Oxoglutarate + L-glutamine + H+ + NADH -> 2 L-glutamate + NAD+ in the cytosol. glutamate synthase (NADH2) (EC 1.4.1.13), encoded by 563192.3.3225_2.peg or 563192.3.3619_1.peg or 563192.3.3620_2.peg. MetaNetX MNXR31608.
- 2-Oxoglutarate + L-glutamine + H+ + NADPH -> 2 L-glutamate + NADP+ in the cytosol. glutamate synthase (NADPH) (EC 1.4.1.13), encoded by (563192.3.peg.3225 or 563192.3.peg.3323 or 563192.3.peg.3419 or 563192.3.peg.3421 or 563192.3.peg.3619) and (563192.3.peg.3620 or 563192.3.peg.1543).
- 1-Pyrroline-5-carboxylate + 2 H2O + NAD+ -> L-glutamate + H+ + NADH in the cytosol. 1-pyrroline-5-carboxylate dehydrogenase (EC 1.5.1.12), encoded by 563192.3.peg.383. MetaNetX MNXR69619.
- L-Glutamate 5-semialdehyde + H2O + NAD+ -> L-glutamate + 2 H+ + NADH in the cytosol. 1-pyrroline-5-carboxylate dehydrogenase (EC 1.5.1.12), encoded by 563192.3.peg.383. MetaNetX MNXR32297.

Genes: 563192.3.2705_19.peg, 563192.3.916_19.peg, 563192.3.peg.1543, 563192.3.peg.3225, 563192.3.peg.3419, 563192.3.peg.3421, 563192.3.peg.3619, 563192.3.peg.3620, 563192.3.peg.3323, 563192.3.2468.peg, 563192.3.3225_2.peg, 563192.3.3619_1.peg, 563192.3.3620_2.peg, 563192.3.peg.383